Organism: Rattus norvegicus (translated from human by orthology)
Evidence: text mining, prediction, high-throughput screens or automatic expansion of pathway diagrams; not curated as such by hand

Text-mined or predicted regulation:
1. Hr induces transcription of [this gene product] [ExTRI; PMID 16730384]
2. Tfap2a induces transcription of [this gene product] [ExTRI; PMID 19943855]
3. Transcription factors without a cited paper, each regulates transcription of [this gene product]: A0A8I5ZMQ8, E2f4, Gata2, Prdm14, Tfap2c [PAZAR, DoRothEA confidence D]; A0A8I6ADX8, A0A8I6AKC1, A6HB98, A6ILF7, A6JDG0, A6K7B1, Arnt, B0BMU5, Bcl11a, Cdx2, Eomes, Fosl1, Foxo1, Gata6, Grhl2, Gtf2b, Hmbox1, Hnf1b, Jund, Lhx2, Maff, Mafg, Meis1, Nfic, Nme2, Onecut1, Otx2, Pax8, Runx3, Setdb1, Tead4, Tp53, Tp63, Twist1, Znf143, Znf750 [ReMap, DoRothEA confidence D]; A6IHU9, Fos, Gata3, Tal1 [PAZAR, ReMap, DoRothEA confidence B]; Batf, Cebpb, Pdx1 [HOCOMOCO, ReMap, DoRothEA confidence C]; Esrra, Mef2a, Meis2, Tcf7l2 [ARACNe-GTEx, ReMap, DoRothEA confidence C]; Foxa1 [JASPAR, PAZAR, DoRothEA confidence C]; Hnf4a [JASPAR, PAZAR, ReMap, DoRothEA confidence B]; Mitf, Spi1 [ARACNe-GTEx, PAZAR, DoRothEA confidence D]; Prdm1, Sox11 [JASPAR, ReMap, DoRothEA confidence C]; Tcf7 [HOCOMOCO, JASPAR, ReMap, DoRothEA confidence C]

Target: Dmd
Identifier: P11530
Protein name: Dystrophin